# Vesicle trafficking > post-Golgi trafficking > vesicle tethering > RAB-GTPase activities > A-class RAB GTPase

Organism: Lolium perenne
Source: MapMan bin assignment (PLAZA 5.0)

Genes assigned to this bin (14):
V3.Lp_chr1_0G18198 V3.Lp_chr1_0G186 V3.Lp_chr1_0G6158 V3.Lp_chr2_0G4186 V3.Lp_chr3_0G14470 V3.Lp_chr3_0G17170 V3.Lp_chr3_0G20736 V3.Lp_chr4_0G1296 V3.Lp_chr5_0G10690 V3.Lp_chr5_0G11392 V3.Lp_chr5_0G17018 V3.Lp_chr7_0.1G10246 V3.Lp_chr7_0.1G3964 V3.Lp_chr7_0.1G6058

Identifier: 22.3.4.1.1
Parent bin: Vesicle trafficking > post-Golgi trafficking > vesicle tethering > RAB-GTPase activities
